O-Antigen nucleotide sugar biosynthesis - Tepidiforma bonchosmolovskayae
KEGG pathway tbh00541
Organism: Tepidiforma bonchosmolovskayae (Prokaryotes > Bacteria > Chloroflexota > Tepidiforma)
Derived from the reference map by orthology, which does not show that the pathway is active here.
Class: Metabolism > Glycan biosynthesis and metabolism

The O-antigen is a repetitive glycan polymer with a repeat unit of two to six sugar residues, and comprises the outermost and immunogenic domain of the lipopolysaccharide (map00540). Most of the sugar residues are derived from nucleotide sugars and the genes for their biosynthesis seem to be well conserved among Gram-negative bacterial species. They include UDP-sugars synthesized from Glc-1P via UDP-Glc or from GlcNAc-1P via UDP-GlcNAc, GDP-sugars synthesized from Fru-6P via GDP-Man, and dTDP-sugars and CDP-sugars synthesized from Glc-1P via dTDP-Glc and CDP-Glc, respectively. CMP-sugars are also synthesized from UDP-GlcNAc. The O-antigen nucleotide sugar biosynthesis genes often form gene clusters with glycosyltransferase genes and other processing genes such as for translocation and polymerization.

dTDP-L-Rha biosynthesis, Glc-1P => dTDP-L-Rha (module M00793, complete in this genome):
1) D-Glucose 1-phosphate => dTDP-glucose. dTTP + D-Glucose 1-phosphate <=> Diphosphate + dTDP-glucose (R02328, EC 2.7.7.24). Catalysed by glucose-1-phosphate thymidylyltransferase: Tbon_03625.
2) dTDP-glucose => dTDP-4-oxo-6-deoxy-D-glucose. dTDP-glucose <=> dTDP-4-oxo-6-deoxy-D-glucose + H2O (R06513, EC 4.2.1.46). Catalysed by dTDP-glucose 4,6-dehydratase: rfbB (Tbon_03630).
3) dTDP-4-oxo-6-deoxy-D-glucose <=> dTDP-4-dehydro-beta-L-rhamnose (R06514, EC 5.1.3.13). Catalysed by dTDP-4-dehydrorhamnose 3,5-epimerase: rfbC (Tbon_03910).
4) dTDP-4-dehydro-beta-L-rhamnose => dTDP-L-rhamnose. dTDP-L-rhamnose + NADP+ <=> dTDP-4-dehydro-beta-L-rhamnose + NADPH + H+ (R02777, EC 1.1.1.133). Catalysed by dTDP-4-dehydrorhamnose reductase: rfbD (Tbon_03920).

Further reactions:
- UDP-glucose => UDP-glucuronate. UDP-glucose + H2O + 2 NAD+ <=> UDP-glucuronate + 2 NADH + 2 H+ (R00286, EC 1.1.1.22). Catalysed by UDPglucose 6-dehydrogenase: Tbon_10040.
- UDP-2-acetamido-3-amino-2,3-dideoxy-alpha-D-glucuronate => UDP-2,3-diacetamido-2,3-dideoxy-alpha-D-glucuronate. Acetyl-CoA + UDP-2-acetamido-3-amino-2,3-dideoxy-alpha-D-glucuronate <=> CoA + UDP-2,3-diacetamido-2,3-dideoxy-alpha-D-glucuronate (R10100, EC 2.3.1.201). Catalysed by UDP-2-acetamido-3-amino-2,3-dideoxy-glucuronate N-acetyltransferase: Tbon_02440.
- D-Mannose 1-phosphate <=> GDP-mannose. GTP + D-Mannose 1-phosphate <=> Diphosphate + GDP-mannose (R00885, EC 2.7.7.13). Catalysed by mannose-1-phosphate guanylyltransferase: Tbon_02765.
- D-Glucose 1-phosphate <=> UDP-glucose. UTP + D-Glucose 1-phosphate <=> Diphosphate + UDP-glucose (R00289, EC 2.7.7.9). Catalysed by UTP--glucose-1-phosphate uridylyltransferase: Tbon_10600.
- N-Acetyl-alpha-D-glucosamine 1-phosphate => UDP-N-acetyl-alpha-D-glucosamine. UTP + N-Acetyl-alpha-D-glucosamine 1-phosphate <=> Diphosphate + UDP-N-acetyl-alpha-D-glucosamine (R00416, EC 2.7.7.23). Catalysed by bifunctional UDP-N-acetylglucosamine pyrophosphorylase / glucosamine-1-phosphate N-acetyltransferase: glmU (Tbon_10925).

Compounds on the reference map, across all species:
UDP-glucose; UDP-N-acetyl-alpha-D-glucosamine; UDP-alpha-D-galactose; D-Fructose 6-phosphate; GDP-mannose; D-Glucose 1-phosphate; CMP-N-acetylneuraminate; UDP-glucuronate; UDP-N-acetyl-D-galactosamine; N-Acetylneuraminate; D-Mannose 6-phosphate; GDP-L-fucose; CDP-glucose; UDP-D-galacturonate; D-Mannose 1-phosphate; N-Acetyl-D-mannosamine; dTDP-4-dehydro-beta-L-rhamnose; dTDP-glucose; UDP-N-acetyl-D-mannosamine; CDP-4-dehydro-6-deoxy-D-glucose; GDP-4-dehydro-6-deoxy-D-mannose; CDP-abequose; UDP-L-iduronate; GDP-6-deoxy-D-talose; GDP-6-deoxy-D-mannose; dTDP-6-deoxy-beta-L-talose; dTDP-L-rhamnose; CDP-3,6-dideoxy-D-glucose; CDP-3,6-dideoxy-D-mannose; UDP-alpha-D-galactofuranose; dTDP-4-amino-4,6-dideoxy-D-glucose; CDP-4-dehydro-3,6-dideoxy-D-glucose; dTDP-4-amino-4,6-dideoxy-D-galactose; N-Acetyl-alpha-D-glucosamine 1-phosphate; UDP-N-acetyl-2-amino-2-deoxy-D-glucuronate; UDP-2-acetamido-4-dehydro-2,6-dideoxyglucose; UDP-2-acetamido-4-amino-2,4,6-trideoxy-alpha-D-glucose; dTDP-4-acetamido-4,6-dideoxy-D-glucose; UDP-N-acetyl-D-mannosaminouronate; dTDP-D-fucose; dTDP-4-oxo-6-deoxy-D-glucose; dTDP-3-oxo-6-deoxy-D-glucose; dTDP-3-amino-3,6-dideoxy-D-glucose; UDP-N-acetyl-D-galactosaminuronic acid; CDP-4-dehydro-3,6-dideoxy-D-glucose epimer; CDP-ascarylose; UDP-2,3-diacetamido-2,3-dideoxy-alpha-D-glucuronate; UDP-2,3-diacetamido-2,3-dideoxy-alpha-D-mannuronate; UDP-2-acetamido-2,6-dideoxy-beta-L-arabino-hexos-4-ulose; dTDP-3-amino-3,6-dideoxy-alpha-D-galactopyranose; dTDP-3-dehydro-6-deoxy-alpha-D-galactopyranose; UDP-4-amino-4,6-dideoxy-N-acetyl-beta-L-altrosamine; UDP-2,4-bis(acetamido)-2,4,6-trideoxy-beta-L-altropyranose; 2,4-Bis(acetamido)-2,4,6-trideoxy-beta-L-altropyranose; Pseudaminic acid; CMP-pseudaminic acid; dTDP-3-acetamido-3,6-dideoxy-alpha-D-galactopyranose; UDP-2-acetamido-3-amino-2,3-dideoxy-alpha-D-glucuronate; UDP-2-acetamido-2-deoxy-alpha-D-ribo-hex-3-uluronate; dTDP-4-acetamido-4,6-dideoxy-alpha-D-galactose; GDP-4-dehydro-3,6-dideoxy-alpha-D-mannose; GDP-beta-L-colitose; GDP-4-amino-4,6-dideoxy-alpha-D-mannose; GDP-4-acetamido-4,6-dideoxy-alpha-D-mannose; dTDP-alpha-D-fucofuranose; UDP-2-acetamido-2,6-dideoxy-beta-L-talose; UDP-2-acetamido-2,6-dideoxy-beta-L-lyxo-4-hexulose; UDP-N-acetyl-beta-L-fucosamine; UDP-2-acetamido-2-deoxy-alpha-D-galacturonamide; UDP-2,3-dideoxy-2-acetamido-3-acetamidino-alpha-D-mannuronic acid; UDP-2-acetamido-4-(D-alanylamino)-2,4,6-trideoxy-alpha-D-glucopyranose; UDP-2-acetamido-4-(D-alanylamino)-2,4,6-trideoxy-alpha-D-mannopyranose; 2-Acetamido-4-(D-alanylamino)-2,4,6-trideoxy-D-mannopyranose; 5-N-Acetyl-7-N-(D-alanyl)-legionaminic acid; CMP-5-N-acetyl-7-N-(D-alanyl)-legionaminic acid; UDP-2,4-diacetamido-2,4,6-trideoxy-beta-L-idose; UDP-2,4-diacetamido-2,4,6-trideoxy-beta-L-gulose; 2,4-Diacetamido-2,4,6-trideoxy-beta-L-gulose; 5,7-Diacetamido-3,5,7,9-tetradeoxy-L-glycero-D-galacto-non-2-ulosonic acid; CMP-5,7-diacetamido-3,5,7,9-tetradeoxy-L-glycero-D-galacto-non-2-ulosonic acid; dTDP-3-acetamido-3,6-dideoxy-alpha-D-glucose; UDP-2-acetamido-2,6-dideoxy-beta-L-mannose; UDP-2-acetamido-2,6-dideoxy-beta-L-glucose; UDP-2-acetamido-2,6-dideoxy-alpha-D-galactose; UDP-2-acetamido-2,6-dideoxy-alpha-D-glucose; UDP-2,6-dideoxy-2-acetamidino-beta-L-galactose; UDP-4-amino-4,6-dideoxy-N-acetyl-beta-L-idosamine; GDP-N-formyl-alpha-D-perosamine; UDP-2-acetamido-4-amino-2,4,6-trideoxy-D-galactose; UDP-2-acetamido-2-deoxy-L-altruronic acid

Modules complete in this genome:
- dTDP-L-Rha biosynthesis, Glc-1P => dTDP-L-Rha (M00793)

Related pathways:
- Amino sugar and nucleotide sugar metabolism
